Starch and sucrose metabolism - Numenius arquata (Eurasian curlew)
KEGG pathway narq00500
Organism: Numenius arquata (Eurasian curlew) (Eukaryotes > Animals > Birds > other Neoaves)
Projected from a reference pathway through KEGG orthologs, so not all of it need apply to this organism.
Only part of this genome's gene assignments is listed here.
Class: Metabolism > Carbohydrate metabolism

Glycogen degradation, glycogen => glucose-6P (module M00855, complete in this genome):
1. Starch => D-Glucose 1-phosphate. Starch + Orthophosphate <=> Amylose + D-Glucose 1-phosphate (R02111, EC 2.4.1.1). Catalysed by glycogen phosphorylase: PYGL (141465157), PYGB (141479419); glycogen debranching enzyme: AGL (141467579).
2. D-Glucose 1-phosphate <=> D-Glucose 6-phosphate (R08639, EC 5.4.2.2). Catalysed by phosphoglucomutase: PGM1 (141467146).

Further reactions:
* D-Glucose 1-phosphate => UDP-glucose. UTP + D-Glucose 1-phosphate <=> Diphosphate + UDP-glucose (R00289, EC 2.7.7.9). Catalysed by UTP--glucose-1-phosphate uridylyltransferase: UGP2 (141466725).
* UDP-glucose => Amylose. UDP-glucose + Amylose <=> UDP + Amylose (R00292, EC 2.4.1.11). Catalysed by glycogen synthase: GYS2 (141477010).
* D-Glucose => D-Glucose 6-phosphate. ATP + D-Glucose <=> ADP + D-Glucose 6-phosphate (R00299, EC 2.7.1.1, 2.7.1.2). Catalysed by hexokinase: HK1 (141469190), 141469314, HK3 (141470195), HK2 (141475778); glucokinase: GCK (141475786).
* D-Glucose 6-phosphate => D-Glucose. D-Glucose 6-phosphate + H2O <=> D-Glucose + Orthophosphate (R00303, EC 3.1.3.9). Catalysed by glucose-6-phosphatase: G6PC2 (141463164), G6PC1 (141474755), G6PC3 (141474827).
* D-Glucose 6-phosphate <=> D-Fructose 6-phosphate (R00771, EC 5.3.1.9). Catalysed by glucose-6-phosphate isomerase: GPI (141471437).
* D-Glucose 1-phosphate => alpha-D-Glucose 1,6-bisphosphate. 3-Phospho-D-glyceroyl phosphate + D-Glucose 1-phosphate <=> 3-Phospho-D-glycerate + alpha-D-Glucose 1,6-bisphosphate (R01660, EC 2.7.1.106). Catalysed by glucose-1,6-bisphosphate synthase: PGM2L1 (141479396).
* Maltose => D-Glucose. Maltose + H2O <=> 2 D-Glucose (R00028, EC 3.2.1.20). Catalysed by lysosomal alpha-glucosidase: 141471763, GAA (141472844); neutral alpha-glucosidase C: GANC (141465500).
* UDP-glucose => D-Glucose 1-phosphate. UDP-glucose + H2O <=> UMP + D-Glucose 1-phosphate (R00287, EC 3.6.1.9). Catalysed by ectonucleotide pyrophosphatase/phosphodiesterase family member 1/3: ENPP1 (141462564), ENPP3 (141462576).
* Sucrose => D-Glucose + D-Fructose. Sucrose + H2O <=> D-Fructose + D-Glucose (R00801, EC 3.2.1.20). Catalysed by lysosomal alpha-glucosidase: 141471763, GAA; neutral alpha-glucosidase C: GANC.
* D-Fructose => D-Fructose 6-phosphate. ATP + D-Fructose <=> ADP + D-Fructose 6-phosphate (R00760, EC 2.7.1.1). Catalysed by hexokinase: HK1, 141469314, HK3, HK2.

Other genes on the map:
* PGM2 (141464568): phosphoglucomutase / phosphopentomutase [K15779; EC 5.4.2.2, 5.4.2.7]

Modules complete in this genome:
* Glycogen degradation, glycogen => glucose-6P (M00855)
* Glycogen biosynthesis, glucose-1P => glycogen/starch (M00854)
